Regulon: glysoja_038749 targets
Species: Glycine soja
Database: PlantRegMap
Method: promoter motif matches that lie in conserved elements or pass the FunTFBS conservation filter

Targets with a functional binding site (FunTFBS) (429):
glysoja_000280, glysoja_000327, glysoja_000553, glysoja_000728, glysoja_000769, glysoja_000854, glysoja_000893, glysoja_000971, glysoja_001179, glysoja_001199, glysoja_001476, glysoja_001512, glysoja_001650, glysoja_001664, glysoja_001708, glysoja_001712, glysoja_001762, glysoja_001865, glysoja_001893, glysoja_002015, glysoja_002058, glysoja_002062, glysoja_002240, glysoja_002358, glysoja_002527,
glysoja_002528, glysoja_002605, glysoja_002668, glysoja_002738, glysoja_002880, glysoja_002995, glysoja_003390, glysoja_003405, glysoja_003439, glysoja_003444, glysoja_003707, glysoja_003795, glysoja_003976, glysoja_004023, glysoja_004235, glysoja_004258, glysoja_004396, glysoja_004742, glysoja_004984, glysoja_004994, glysoja_005032, glysoja_005216, glysoja_005277, glysoja_005399, glysoja_005518,
glysoja_005626, glysoja_005736, glysoja_005796, glysoja_005900, glysoja_005901, glysoja_005929, glysoja_005967, glysoja_005992, glysoja_006059, glysoja_006236, glysoja_006298, glysoja_006469, glysoja_006496, glysoja_006971, glysoja_006982, glysoja_007087, glysoja_007324, glysoja_007424, glysoja_007774, glysoja_007805, glysoja_007922, glysoja_008102, glysoja_008214, glysoja_008244, glysoja_008561,
glysoja_008631, glysoja_008737, glysoja_008768, glysoja_008879, glysoja_008905, glysoja_008939, glysoja_008959, glysoja_009083, glysoja_009112, glysoja_009113, glysoja_009114, glysoja_009214, glysoja_009221, glysoja_009334, glysoja_009346, glysoja_009402, glysoja_009461, glysoja_009463, glysoja_009521, glysoja_009548, glysoja_009938, glysoja_010060, glysoja_010185, glysoja_010298, glysoja_010390,
glysoja_010515, glysoja_010584, glysoja_010652, glysoja_010653, glysoja_010674, glysoja_010821, glysoja_010823, glysoja_010968, glysoja_010979, glysoja_011003, glysoja_011004, glysoja_011402, glysoja_011415, glysoja_011481, glysoja_011513, glysoja_011572, glysoja_011645, glysoja_011719, glysoja_011885, glysoja_011902, glysoja_011965, glysoja_011969, glysoja_011995, glysoja_012028, glysoja_012074,
glysoja_012221, glysoja_012230, glysoja_012515, glysoja_012516, glysoja_012670, glysoja_012709, glysoja_012724, glysoja_012883, glysoja_012889, glysoja_012984, glysoja_013022, glysoja_013092, glysoja_013121, glysoja_013188, glysoja_013375, glysoja_013453, glysoja_013502, glysoja_013784, glysoja_013816, glysoja_014058, glysoja_014275, glysoja_014302, glysoja_014311, glysoja_014355, glysoja_014374,
glysoja_014412, glysoja_014500, glysoja_014672, glysoja_014673, glysoja_014677, glysoja_014700, glysoja_014948, glysoja_014998, glysoja_015177, glysoja_015311, glysoja_015572, glysoja_015730, glysoja_015745, glysoja_015836, glysoja_015841, glysoja_015842, glysoja_015848, glysoja_015989, glysoja_015995, glysoja_016010, glysoja_016055, glysoja_016319, glysoja_016434, glysoja_016708, glysoja_016808,
glysoja_016884, glysoja_016934, glysoja_017141, glysoja_017160, glysoja_017213, glysoja_017270, glysoja_017413, glysoja_017446, glysoja_017510, glysoja_017684, glysoja_017775, glysoja_017873, glysoja_017882, glysoja_017936, glysoja_017938, glysoja_017959, glysoja_017974, glysoja_018003, glysoja_018118, glysoja_018387, glysoja_018782, glysoja_018994, glysoja_019028, glysoja_019055, glysoja_019174,
glysoja_019175, glysoja_019194, glysoja_019237, glysoja_019304, glysoja_019356, glysoja_019390, glysoja_019461, glysoja_019527, glysoja_019637, glysoja_019638, glysoja_019673, glysoja_019760, glysoja_019897, glysoja_019927, glysoja_019931, glysoja_020059, glysoja_020116, glysoja_020158, glysoja_020391, glysoja_020565, glysoja_020619, glysoja_020620, glysoja_020645, glysoja_020730, glysoja_020862,
glysoja_021177, glysoja_021207, glysoja_021306, glysoja_021725, glysoja_021815, glysoja_022008, glysoja_022028, glysoja_022029, glysoja_022237, glysoja_022294, glysoja_022306, glysoja_022385, glysoja_022552, glysoja_022635, glysoja_022650, glysoja_022651, glysoja_022785, glysoja_023011, glysoja_023147, glysoja_023150, glysoja_023152, glysoja_023214, glysoja_023422, glysoja_023450, glysoja_023754,
glysoja_023775, glysoja_023813, glysoja_023832, glysoja_024102, glysoja_024493, glysoja_024504, glysoja_024559, glysoja_024561, glysoja_024671, glysoja_024785, glysoja_024838, glysoja_025093, glysoja_025241, glysoja_025398, glysoja_025478, glysoja_025531, glysoja_025556, glysoja_025761, glysoja_025762, glysoja_025967, glysoja_025968, glysoja_026095, glysoja_026188, glysoja_026364, glysoja_026789,
glysoja_027165, glysoja_027270, glysoja_027302, glysoja_027307, glysoja_027353, glysoja_027410, glysoja_027665, glysoja_027666, glysoja_027821, glysoja_027880, glysoja_028034, glysoja_028104, glysoja_028195, glysoja_028268, glysoja_028283, glysoja_028475, glysoja_028548, glysoja_028626, glysoja_028911, glysoja_029019, glysoja_029113, glysoja_029138, glysoja_029243, glysoja_029287, glysoja_029426,
glysoja_029667, glysoja_029885, glysoja_029897, glysoja_030531, glysoja_030889, glysoja_030908, glysoja_031290, glysoja_031375, glysoja_031414, glysoja_031511, glysoja_031603, glysoja_031702, glysoja_031993, glysoja_032018, glysoja_032186, glysoja_032307, glysoja_032465, glysoja_032488, glysoja_032823, glysoja_032839, glysoja_032941, glysoja_033300, glysoja_033376, glysoja_033417, glysoja_033565,
glysoja_033804, glysoja_033827, glysoja_034146, glysoja_034192, glysoja_034245, glysoja_034267, glysoja_034269, glysoja_034271, glysoja_034379, glysoja_034585, glysoja_034633, glysoja_034893, glysoja_035187, glysoja_035217, glysoja_035284, glysoja_035333, glysoja_035421, glysoja_035874, glysoja_036079, glysoja_036446, glysoja_036483, glysoja_036553, glysoja_036683, glysoja_036753, glysoja_036846,
glysoja_036989, glysoja_037029, glysoja_037376, glysoja_037478, glysoja_037494, glysoja_037517, glysoja_037558, glysoja_037589, glysoja_037637, glysoja_037682, glysoja_037686, glysoja_037687, glysoja_037764, glysoja_037799, glysoja_038168, glysoja_038348, glysoja_038614, glysoja_038819, glysoja_038912, glysoja_039023, glysoja_039168, glysoja_039248, glysoja_039456, glysoja_039472, glysoja_039847,
glysoja_039927, glysoja_039943, glysoja_040065, glysoja_040160, glysoja_040181, glysoja_040261, glysoja_040486, glysoja_040658, glysoja_040756, glysoja_040871, glysoja_041039, glysoja_041263, glysoja_041412, glysoja_041479, glysoja_041560, glysoja_041604, glysoja_041628, glysoja_041695, glysoja_041741, glysoja_042124, glysoja_042197, glysoja_042497, glysoja_042600, glysoja_042845, glysoja_043492,
glysoja_043502, glysoja_043687, glysoja_044059, glysoja_044240, glysoja_044395, glysoja_044541, glysoja_045214, glysoja_045231, glysoja_045342, glysoja_045525, glysoja_045555, glysoja_045756, glysoja_045878, glysoja_045888, glysoja_045955, glysoja_046033, glysoja_046152, glysoja_046436, glysoja_046475, glysoja_046615, glysoja_046762, glysoja_047285, glysoja_047677, glysoja_048129, glysoja_048218,
glysoja_048391, glysoja_049297, glysoja_049347, glysoja_050009

Targets with a motif in a conserved element (560):
glysoja_001220, glysoja_029306, glysoja_002291, glysoja_005766, glysoja_006906, glysoja_010894, glysoja_026886, glysoja_003249, glysoja_011859, glysoja_032239, glysoja_009736, glysoja_002441, glysoja_028362, glysoja_003720, glysoja_010613, glysoja_035300, glysoja_024604, glysoja_032229, glysoja_023185, glysoja_013165, glysoja_034857, glysoja_036130, glysoja_010192, glysoja_007849, glysoja_039171,
glysoja_015833, glysoja_043437, glysoja_009753, glysoja_006180, glysoja_024560, glysoja_038214, glysoja_015788, glysoja_017529, glysoja_005988, glysoja_035765, glysoja_015698, glysoja_027170, glysoja_015055, glysoja_005237, glysoja_044480, glysoja_024729, glysoja_017267, glysoja_050019, glysoja_013199, glysoja_020183, glysoja_027372, glysoja_023442, glysoja_039367, glysoja_044788, glysoja_008868,
glysoja_019286, glysoja_018907, glysoja_020425, glysoja_025373, glysoja_013957, glysoja_011601, glysoja_001247, glysoja_029350, glysoja_005470, glysoja_049192, glysoja_019027, glysoja_017571, glysoja_044363, glysoja_002477, glysoja_032868, glysoja_010316, glysoja_030453, glysoja_033358, glysoja_027624, glysoja_006983, glysoja_034914, glysoja_037696, glysoja_014644, glysoja_019647, glysoja_032677,
glysoja_028333, glysoja_017505, glysoja_042791, glysoja_037234, glysoja_005970, glysoja_001892, glysoja_009304, glysoja_030784, glysoja_031461, glysoja_028157, glysoja_021664, glysoja_028158, glysoja_032949, glysoja_002813, glysoja_016687, glysoja_044233, glysoja_030285, glysoja_048580, glysoja_004926, glysoja_010285, glysoja_026781, glysoja_032195, glysoja_030809, glysoja_043580, glysoja_009550,
glysoja_007292, glysoja_045686, glysoja_014943, glysoja_023512, glysoja_043117, glysoja_001133, glysoja_028243, glysoja_014981, glysoja_031517, glysoja_012287, glysoja_008440, glysoja_013832, glysoja_044048, glysoja_033611, glysoja_024866, glysoja_016772, glysoja_022399, glysoja_050012, glysoja_021620, glysoja_034273, glysoja_006342, glysoja_003838, glysoja_029171, glysoja_022539, glysoja_027818,
glysoja_044377, glysoja_000443, glysoja_016771, glysoja_022268, glysoja_011328, glysoja_008889, glysoja_030479, glysoja_009646, glysoja_004387, glysoja_043469, glysoja_004135, glysoja_003322, glysoja_018088, glysoja_048181, glysoja_021922, glysoja_025275, glysoja_005785, glysoja_029962, glysoja_010151, glysoja_042160, glysoja_007043, glysoja_028096, glysoja_002054, glysoja_040493, glysoja_020392,
glysoja_006403, glysoja_042958, glysoja_004863, glysoja_003783, glysoja_036208, glysoja_009956, glysoja_006823, glysoja_029054, glysoja_044487, glysoja_035226, glysoja_017667, glysoja_028981, glysoja_014828, glysoja_031033, glysoja_006079, glysoja_020552, glysoja_028022, glysoja_035259, glysoja_026876, glysoja_047632, glysoja_002711, glysoja_041054, glysoja_033016, glysoja_008373, glysoja_025913,
glysoja_017998, glysoja_021045, glysoja_037950, glysoja_001345, glysoja_002234, glysoja_019652, glysoja_000220, glysoja_047135, glysoja_032975, glysoja_018382, glysoja_028205, glysoja_002250, glysoja_009919, glysoja_022147, glysoja_025992, glysoja_001158, glysoja_017533, glysoja_011551, glysoja_028903, glysoja_031739, glysoja_033352, glysoja_015037, glysoja_040350, glysoja_038095, glysoja_039049,
glysoja_029616, glysoja_011637, glysoja_013500, glysoja_018333, glysoja_049081, glysoja_047119, glysoja_049592, glysoja_035278, glysoja_019690, glysoja_020525, glysoja_015574, glysoja_018329, glysoja_038787, glysoja_033472, glysoja_002597, glysoja_016298, glysoja_027575, glysoja_013677, glysoja_016270, glysoja_028700, glysoja_015993, glysoja_003017, glysoja_031801, glysoja_047709, glysoja_029856,
glysoja_013739, glysoja_003945, glysoja_007949, glysoja_011058, glysoja_036737, glysoja_039032, glysoja_006519, glysoja_007268, glysoja_039012, glysoja_014036, glysoja_014861, glysoja_036447, glysoja_039500, glysoja_009275, glysoja_021074, glysoja_017416, glysoja_001357, glysoja_007391, glysoja_018548, glysoja_038615, glysoja_044061, glysoja_013058, glysoja_040521, glysoja_036885, glysoja_049121,
glysoja_006302, glysoja_031526, glysoja_022424, glysoja_002543, glysoja_002298, glysoja_020527, glysoja_041820, glysoja_013657, glysoja_014331, glysoja_028797, glysoja_035569, glysoja_037797, glysoja_023696, glysoja_014835, glysoja_032516, glysoja_016295, glysoja_000794, glysoja_042128, glysoja_030696, glysoja_012148, glysoja_020570, glysoja_029367, glysoja_035272, glysoja_048634, glysoja_012519,
glysoja_030800, glysoja_044361, glysoja_001740, glysoja_008092, glysoja_041744, glysoja_026149, glysoja_025144, glysoja_010173, glysoja_034053, glysoja_013182, glysoja_012913, glysoja_002085, glysoja_024452, glysoja_006464, glysoja_038163, glysoja_005283, glysoja_027820, glysoja_009724, glysoja_006116, glysoja_034823, glysoja_011177, glysoja_029402, glysoja_016114, glysoja_035309, glysoja_045717,
glysoja_025369, glysoja_000398, glysoja_015203, glysoja_014349, glysoja_005750, glysoja_043696, glysoja_008828, glysoja_041743, glysoja_021203, glysoja_040691, glysoja_034322, glysoja_019103, glysoja_015546, glysoja_028781, glysoja_003169, glysoja_034577, glysoja_016530, glysoja_021011, glysoja_028889, glysoja_019096, glysoja_021292, glysoja_031815, glysoja_022585, glysoja_031468, glysoja_032015,
glysoja_020501, glysoja_024995, glysoja_028902, glysoja_010654, glysoja_022204, glysoja_027770, glysoja_019648, glysoja_042454, glysoja_016194, glysoja_020240, glysoja_015783, glysoja_000123, glysoja_012179, glysoja_020646, glysoja_018194, glysoja_001517, glysoja_003649, glysoja_014020, glysoja_015820, glysoja_001859, glysoja_034832, glysoja_019587, glysoja_018663, glysoja_028347, glysoja_020431,
glysoja_019970, glysoja_010287, glysoja_013446, glysoja_007411, glysoja_022397, glysoja_029908, glysoja_038719, glysoja_011289, glysoja_025914, glysoja_002275, glysoja_019355, glysoja_005532, glysoja_001524, glysoja_012109, glysoja_036474, glysoja_012653, glysoja_019159, glysoja_041539, glysoja_028952, glysoja_044445, glysoja_014870, glysoja_019136, glysoja_020447, glysoja_009177, glysoja_021127,
glysoja_016657, glysoja_023499, glysoja_008093, glysoja_012873, glysoja_012189, glysoja_045623, glysoja_029400, glysoja_027394, glysoja_039420, glysoja_009045, glysoja_003918, glysoja_015140, glysoja_046772, glysoja_018117, glysoja_031228, glysoja_013758, glysoja_008467, glysoja_010844, glysoja_029974, glysoja_015951, glysoja_032987, glysoja_045212, glysoja_036164, glysoja_047117, glysoja_021239,
glysoja_032969, glysoja_027265, glysoja_011811, glysoja_028354, glysoja_011867, glysoja_042639, glysoja_036978, glysoja_039179, glysoja_014177, glysoja_024391, glysoja_030844, glysoja_034714, glysoja_013077, glysoja_001139, glysoja_009697, glysoja_017045, glysoja_039876, glysoja_004767, glysoja_022761, glysoja_015647, glysoja_022492, glysoja_015050, glysoja_007084, glysoja_032606, glysoja_013411,
glysoja_038641, glysoja_038191, glysoja_003368, glysoja_048364, glysoja_017870, glysoja_024603, glysoja_020303, glysoja_017943, glysoja_002476, glysoja_016271, glysoja_027349, glysoja_044247, glysoja_026933, glysoja_016447, glysoja_000154, glysoja_022171, glysoja_030837, glysoja_020546, glysoja_018360, glysoja_026333, glysoja_031876, glysoja_014867, glysoja_033470, glysoja_035781, glysoja_035884,
glysoja_003502, glysoja_012522, glysoja_000940, glysoja_025028, glysoja_014756, glysoja_040064, glysoja_037509, glysoja_000397, glysoja_009517, glysoja_048497, glysoja_003756, glysoja_002644, glysoja_044444, glysoja_031392, glysoja_036664, glysoja_038666, glysoja_026959, glysoja_045405, glysoja_019544, glysoja_032693, glysoja_014139, glysoja_017525, glysoja_023460, glysoja_015603, glysoja_019563,
glysoja_004162, glysoja_005637, glysoja_013409, glysoja_033011, glysoja_031395, glysoja_005964, glysoja_046434, glysoja_006384, glysoja_019664, glysoja_014325, glysoja_049354, glysoja_001822, glysoja_014264, glysoja_029464, glysoja_011941, glysoja_006868, glysoja_036319, glysoja_028890, glysoja_043838, glysoja_017999, glysoja_014007, glysoja_002293, glysoja_013293, glysoja_032837, glysoja_033329,
glysoja_039061, glysoja_031109, glysoja_023105, glysoja_010578, glysoja_002520, glysoja_037523, glysoja_027483, glysoja_045386, glysoja_017569, glysoja_004293, glysoja_002983, glysoja_019747, glysoja_023304, glysoja_008683, glysoja_049744, glysoja_024570, glysoja_023190, glysoja_002874, glysoja_013254, glysoja_015424, glysoja_006373, glysoja_028114, glysoja_049450, glysoja_017177, glysoja_045860,
glysoja_004002, glysoja_026513, glysoja_036143, glysoja_021680, glysoja_004526, glysoja_005830, glysoja_014490, glysoja_019553, glysoja_016274, glysoja_025825, glysoja_010995, glysoja_040141, glysoja_004114, glysoja_001675, glysoja_038965, glysoja_015127, glysoja_047040, glysoja_045195, glysoja_015564, glysoja_034382, glysoja_004858, glysoja_003858, glysoja_007525, glysoja_028335, glysoja_028231,
glysoja_019484, glysoja_032093, glysoja_039505, glysoja_040580, glysoja_027117, glysoja_018298, glysoja_023606, glysoja_037170, glysoja_035846, glysoja_016845
